Pathway: Mismatch repair - Pengzhenrongella phosphoraccumulans
KEGG pathway pphp03430
Organism: Pengzhenrongella phosphoraccumulans (Prokaryotes > Bacteria > Actinomycetota > Pengzhenrongella)
Genes are placed on KEGG's reference pathway by orthology. The organism may not use every step.
Class: Genetic Information Processing > Replication and repair

DNA mismatch repair (MMR) is a highly conserved biological pathway that plays a key role in maintaining genomic stability. MMR corrects DNA mismatches generated during DNA replication, thereby preventing mutations from becoming permanent in dividing cells. MMR also suppresses homologous recombination and was recently shown to play a role in DNA damage signaling. Defects in MMR are associated with genome-wide instability, predisposition to certain types of cancer including HNPCC, resistance to certain chemotherapeutic agents, and abnormalities in meiosis and sterility in mammalian systems. The Escherichia coli MMR pathway has been extensively studied and is well characterized. In E. coli, the mismatch-activated MutS-MutL-ATP complex licenses MutH to incise the nearest unmethylated GATC sequence. UvrD and an exonuclease generate a gap. This gap is filled by pol III and DNA ligase. The GATC sites are then methylated by Dam. Several human MMR proteins have been identified based on their homology to E. coli MMR proteins. These include human homologs of MutS and MutL. Although E. coli MutS and MutL proteins are homodimers, human MutS and MutL homologs are heterodimers. The role of hemimethylated dGATC sites as a signal for strand discrimination is not conserved from E. coli to human. Human MMR is presumed to be nick-directed in vivo, and is thought to discriminate daughter and template strands using a strand-specific nick.

Genes:
pcrA (VTA80_12810): (GenBank) DNA helicase PcrA [K03657; EC 5.6.2.4]
VTA80_13040: ATP-dependent DNA helicase [K03657; EC 5.6.2.4]
VTA80_13060: ATP-dependent DNA helicase UvrD2 [K03657; EC 5.6.2.4]
VTA80_22865: ATP-dependent DNA helicase [K03657; EC 5.6.2.4]
VTA80_22905: ATP-dependent DNA helicase [K03657; EC 5.6.2.4]
xseA (VTA80_05280): (GenBank) exodeoxyribonuclease VII large subunit [K03601; EC 3.1.11.6]
VTA80_05285: exodeoxyribonuclease VII small subunit [K03602; EC 3.1.11.6]
VTA80_09330: single-stranded DNA-binding protein [K03111]
VTA80_15935: single-stranded DNA-binding protein [K03111]
dnaE (VTA80_17890): (GenBank) DNA polymerase III subunit alpha [K02337; EC 2.7.7.7]
dnaN (VTA80_09205): (GenBank) DNA polymerase III subunit beta [K02338; EC 2.7.7.7]
VTA80_11170: DNA polymerase III subunit gamma and tau [K02343; EC 2.7.7.7]
holA (VTA80_03620): (GenBank) DNA polymerase III subunit delta [K02340; EC 2.7.7.7]
VTA80_07240: DNA polymerase III subunit delta' [K02341; EC 2.7.7.7]
VTA80_02500: DEDD exonuclease domain-containing protein [K02342; EC 2.7.7.7]
VTA80_08395: 3'-5' exonuclease [K02342; EC 2.7.7.7]
VTA80_12615: exonuclease domain-containing protein [K02342; EC 2.7.7.7]
